EMBL GEMs Corynebacterium auriscanis CIP 106629: Nucleotide Salvage Pathway
Organism: Corynebacterium auriscanis CIP 106629
53 reactions and 25 genes.
The model file names no subsystems; reactions are grouped by the subsystem or pathway that their identifiers have in BiGG, VMH, KEGG or MetaCyc, so a group may be only a fragment of its pathway.

1. Adenosine deaminase (ADA), EC 3.5.4.4
   Adenosine + H+ + H2O -> Inosine + Ammonium  (cytosol)
   Genes: CAURIC_RS08800 [WP_035113774_1]

2. Purine-nucleoside phosphorylase (Inosine) (PUNP5), EC 2.4.2.15
   Inosine + Phosphate <-> Hypoxanthine + Alpha-D-Ribose 1-phosphate  (cytosol)
   Genes: CAURIC_RS08745 [WP_035114747_1]

3. Hypoxanthine phosphoribosyltransferase (Hypoxanthine) (HXPRT), EC 2.4.2.8
   Hypoxanthine + 5-Phospho-alpha-D-ribose 1-diphosphate -> IMP + Diphosphate  (cytosol)
   Genes: hpt [WP_035114697_1]

4. Purine-nucleoside phosphorylase (Deoxyinosine) (PUNP6), EC 2.4.2.4
   Deoxyinosine + Phosphate <-> 2-Deoxy-D-ribose 1-phosphate + Hypoxanthine  (cytosol)
   Genes: CAURIC_RS08745 [WP_035114747_1]

5. Purine-nucleoside phosphorylase (Deoxyadenosine) (PUNP2), EC 2.4.2.1
   Deoxyadenosine + Phosphate <-> 2-Deoxy-D-ribose 1-phosphate + Adenine  (cytosol)
   Genes: CAURIC_RS08745 [WP_035114747_1]

6. Purine-nucleoside phosphorylase (Deoxyguanosine) (PUNP4), EC 2.4.2.4
   Deoxyguanosine + Phosphate <-> 2-Deoxy-D-ribose 1-phosphate + Guanine  (cytosol)
   Genes: CAURIC_RS08745 [WP_035114747_1]

7. Purine-nucleoside phosphorylase (Guanosine) (PUNP3), EC 2.4.2.15
   Guanosine + Phosphate <-> Guanine + Alpha-D-Ribose 1-phosphate  (cytosol)
   Genes: CAURIC_RS08745 [WP_035114747_1]

8. Purine-nucleoside phosphorylase (Adenosine) (PUNP1), EC 2.4.2.1
   Adenosine + Phosphate <-> Adenine + Alpha-D-Ribose 1-phosphate  (cytosol)
   Genes: CAURIC_RS08745 [WP_035114747_1]

9. Adenine phosphoribosyltransferase (ADPT), EC 2.4.2.8
   Adenine + 5-Phospho-alpha-D-ribose 1-diphosphate -> AMP + Diphosphate  (cytosol)
   Genes: CAURIC_RS05525 [WP_035112978_1]

10. Purine-nucleoside phosphorylase (Xanthosine) (PUNP7), EC 2.4.2.1
   Phosphate + Xanthosine <-> Alpha-D-Ribose 1-phosphate + Xanthine  (cytosol)
   Genes: CAURIC_RS08745 [WP_035114747_1]

11. Adenylate kinase (ADK1), EC 2.7.4.3
   AMP + ATP <-> 2 ADP  (cytosol)
   Genes: CAURIC_RS09260 [WP_035113638_1]

12. Adentylate kinase (GTP) (ADK3), EC 2.7.4.4
   AMP + GTP <-> ADP + GDP  (cytosol)
   Genes: CAURIC_RS09260 [WP_035113638_1]

13. Adenylate cyclase (ADNCYC), EC 4.6.1.1
   ATP -> CAMP + Diphosphate  (cytosol)
   Genes: CAURIC_RS10100 [WP_035113524_1]

14. 3',5'-cyclic-nucleotide phosphodiesterase (PDE1), EC 3.1.4.53
   CAMP + H2O -> AMP + H+  (cytosol)

15. ATP amine hydrolysis (spontaneous) (ATPHs), EC 3.5.4.18
   ATP + H+ + H2O -> ITP + Ammonium  (cytosol)
   Genes: none (spontaneous)

16. Adentylate kinase (ITP) (ADK4)
   AMP + ITP <-> ADP + IDP  (cytosol)
   Genes: CAURIC_RS09260 [WP_035113638_1]

17. Nucleoside-triphosphatase (ITP) (NTP10), EC 3.6.1.5
   H2O + ITP -> H+ + IDP + Phosphate  (cytosol)
   Genes: rsgA [WP_035114821_1]

18. Nucleoside triphosphate pyrophosphorylase (itp) (NTPP9), EC 3.6.1.8
   H2O + ITP -> H+ + IMP + Diphosphate  (cytosol)
   Genes: CAURIC_RS02905 [WP_035115486_1]

19. Cytosine deaminase (CSND), EC 3.5.4.1
   Cytosine + H+ + H2O -> Ammonium + Uracil  (cytosol)
   Genes: WP_035116117.1

20. Uracil phosphoribosyltransferase (UPPRT), EC 2.4.2.9
   5-Phospho-alpha-D-ribose 1-diphosphate + Uracil -> Diphosphate + UMP  (cytosol)
   Genes: pyrR [WP_035113132_1] or upp [WP_035113789_1]

21. 5'-nucleotidase (UMP) (NTD2), EC 3.1.3.5
   H2O + UMP -> Phosphate + Uridine  (cytosol)

22. UMP kinase (UMPK), EC 2.7.4.4
   ATP + UMP <-> ADP + UDP  (cytosol)

23. Deoxyadenosine deaminase (DADA), EC 3.5.4.4
   Deoxyadenosine + H+ + H2O -> Deoxyinosine + Ammonium  (cytosol)

24. Deoxyguanylate kinase (dGMP:ATP) (DGK1), EC 2.7.4.8
   ATP + DGMP <-> ADP + DGDP  (cytosol)
   Genes: gmk [WP_035113137_1]

25. Nucleoside-diphosphate kinase (ATP:dGDP) (NDPK5), EC 2.7.4.6
   ATP + DGDP <-> ADP + DGTP  (cytosol)
   Genes: ndk [WP_035113277_1]

26. GTP diphosphohydrolase (GTPH1), EC 3.6.1.5
   GTP + 2 H2O -> GMP + 2 H+ + 2 Phosphate  (cytosol)
   Genes: CAURIC_RS05520 [WP_035112981_1]

27. Guanylate kinase (GMP:ATP) (GK1), EC 2.7.4.8
   ATP + GMP <-> ADP + GDP  (cytosol)
   Genes: gmk [WP_035113137_1]

28. 5'-nucleotidase (GMP) (NTD9), EC 3.1.3.5
   GMP + H2O -> Guanosine + Phosphate  (cytosol)

29. GTP amine hydrolysis (spontaneous) (GTPHs)
   GTP + H+ + H2O -> Ammonium + XTP  (cytosol)
   Genes: none (spontaneous)

30. Nucleoside triphosphate pyrophosphorylase (xtp) (NTPP11), EC 3.6.1.66
   H2O + XTP -> H+ + Diphosphate + Xanthosine 5'-phosphate  (cytosol)
   Genes: CAURIC_RS02905 [WP_035115486_1]

31. Nucleoside-diphosphate kinase (ATP:GDP) (NDPK1), EC 2.7.4.6
   ATP + GDP <-> ADP + GTP  (cytosol)
   Genes: ndk [WP_035113277_1]

32. Nucleoside-diphosphate kinase (ATP:UDP) (NDPK2), EC 2.7.4.6
   ATP + UDP <-> ADP + UTP  (cytosol)
   Genes: ndk [WP_035113277_1]

33. Nicotinate-nucleotide adenylyltransferase (NNATr), EC 2.7.7.18
   ATP + H+ + Nicotinate D-ribonucleotide <-> Deamino-NAD+ + Diphosphate  (cytosol)
   Genes: WP_035113281.1

34. Nucleoside-triphosphatase (GTP) (NTP3), EC 3.6.5.6
   GTP + H2O -> GDP + H+ + Phosphate  (cytosol)
   Genes: rsgA [WP_035114821_1]

35. Ribonucleoside-diphosphate reductase (ADP) (RNDR1), EC 1.17.4.1
   ADP + Reduced thioredoxin -> DADP + H2O + Oxidized thioredoxin  (cytosol)
   Genes: CAURIC_RS09780 [WP_035113561_1]

36. Nucleoside-diphosphate kinase (ATP:dADP) (NDPK8), EC 2.7.4.6
   ATP + DADP <-> ADP + DATP  (cytosol)
   Genes: ndk [WP_035113277_1]

37. DATP amine hydrolysis (spontaneous) (DATPHs)
   DATP + H+ + H2O -> DITP + Ammonium  (cytosol)
   Genes: none (spontaneous)

38. Nucleoside triphosphate pyrophosphorylase (ditp) (NTPP10), EC 3.6.1.66
   DITP + H2O -> DIMP + H+ + Diphosphate  (cytosol)
   Genes: CAURIC_RS02905 [WP_035115486_1]

39. 5'-nucleotidase (dIMP) (NTD12)
   DIMP + H2O -> Deoxyinosine + Phosphate  (cytosol)

40. Ribonucleoside-diphosphate reductase (GDP) (RNDR2), EC 1.17.4.1
   GDP + Reduced thioredoxin -> DGDP + H2O + Oxidized thioredoxin  (cytosol)
   Genes: CAURIC_RS09780 [WP_035113561_1] or (nrdF [WP_035115462_1] and nrdE [WP_084588230_1])

41. Ribonucleoside-diphosphate reductase (UDP) (RNDR4), EC 1.17.4.1
   Reduced thioredoxin + UDP -> DUDP + H2O + Oxidized thioredoxin  (cytosol)
   Genes: CAURIC_RS09780 [WP_035113561_1]

42. Nucleoside-diphosphate kinase (ATP:dUDP) (NDPK6), EC 2.7.4.6
   ATP + DUDP <-> ADP + DUTP  (cytosol)
   Genes: ndk [WP_035113277_1]

43. DUTP diphosphatase (DUTPDP), EC 3.6.1.23
   DUTP + H2O -> DUMP + H+ + Diphosphate  (cytosol)
   Genes: dut [WP_035112931_1]

44. Thymidylate synthase (TMDS), EC 2.1.1.45
   DUMP + 5,10-Methylenetetrahydrofolate -> 7,8-Dihydrofolate + DTMP  (cytosol)
   Genes: thyX [WP_035112859_1] or WP_035114949.1 or WP_084588102.1

45. DTMP kinase (DTMPK), EC 2.7.4.9
   ATP + DTMP <-> ADP + DTDP  (cytosol)
   Genes: CAURIC_RS08535 [WP_035114805_1]

46. Nucleoside-diphosphate kinase (ATP:dTDP) (NDPK4), EC 2.7.4.6
   ATP + DTDP <-> ADP + DTTP  (cytosol)
   Genes: ndk [WP_035113277_1]

47. DCTP deaminase (DCTPD), EC 3.5.4.13
   DCTP + H+ + H2O -> DUTP + Ammonium  (cytosol)
   Genes: dcd [WP_035114264_1]

48. Nucleoside-diphosphate kinase (ATP:CDP) (NDPK3), EC 2.7.4.6
   ATP + CDP <-> ADP + CTP  (cytosol)
   Genes: ndk [WP_035113277_1]

49. Nucleoside-triphosphatase (CTP) (NTP5), EC 3.6.1.5
   CTP + H2O -> CDP + H+ + Phosphate  (cytosol)
   Genes: rsgA [WP_035114821_1]

50. Ribonucleoside-diphosphate reductase (CDP) (RNDR3), EC 1.17.4.1
   CDP + Reduced thioredoxin -> DCDP + H2O + Oxidized thioredoxin  (cytosol)
   Genes: CAURIC_RS09780 [WP_035113561_1] or (nrdF [WP_035115462_1] and nrdE [WP_084588230_1])

51. Nucleoside-diphosphate kinase (ATP:dCDP) (NDPK7), EC 2.7.4.6
   ATP + DCDP <-> ADP + DCTP  (cytosol)
   Genes: ndk [WP_035113277_1]

52. Nucleoside triphosphate pyrophosphorylase (dctp) (NTPP3), EC 3.6.1.65
   DCTP + H2O -> DCMP + H+ + Diphosphate  (cytosol)
   Genes: CAURIC_RS06420 [WP_035115012_1]

53. Nucleoside triphosphate pyrophosphorylase (ctp) (NTPP4), EC 3.6.1.8
   CTP + H2O -> CMP + H+ + Diphosphate  (cytosol)
   Genes: CAURIC_RS06420 [WP_035115012_1]

Genes: CAURIC_RS08800, CAURIC_RS09260, CAURIC_RS10100, CAURIC_RS05525, WP_035116117.1, dcd, gmk, CAURIC_RS08535, dut, CAURIC_RS05520, hpt, ndk, WP_035113281.1, rsgA, CAURIC_RS02905, CAURIC_RS06420, CAURIC_RS08745, CAURIC_RS09780, nrdF, nrdE, thyX, WP_035114949.1, WP_084588102.1, pyrR, upp